alpha-Linolenic acid metabolism - Streptomyces olivoreticuli
KEGG pathway sov00592
Organism: Streptomyces olivoreticuli (Prokaryotes > Bacteria > Actinomycetota > Streptomyces)
The steps and any description are KEGG's general ones. This genome's genes are matched to them by orthology.
Class: Metabolism > Lipid metabolism

Reactions:
* OPC8-CoA => trans-2-Enoyl-OPC8-CoA. OPC8-CoA + FAD <=> trans-2-Enoyl-OPC8-CoA + FADH2 (R07888, EC 1.3.3.6). Catalysed by acyl-CoA oxidase: QZH56_01865, QZH56_34175.
* 3-Oxo-OPC8-CoA => OPC6-CoA. OPC6-CoA + Acetyl-CoA <=> CoA + 3-Oxo-OPC8-CoA (R07891, EC 2.3.1.16). Catalysed by acetyl-CoA acyltransferase: QZH56_03660, QZH56_06670, QZH56_25685.
* OPC6-CoA => trans-2-Enoyl-OPC6-CoA. OPC6-CoA + FAD <=> trans-2-Enoyl-OPC6-CoA + FADH2 (R07892, EC 1.3.3.6). Catalysed by acyl-CoA oxidase: QZH56_01865, QZH56_34175.
* 3-Oxo-OPC6-CoA => OPC4-CoA. OPC4-CoA + Acetyl-CoA <=> CoA + 3-Oxo-OPC6-CoA (R07895, EC 2.3.1.16). Catalysed by acetyl-CoA acyltransferase: QZH56_03660, QZH56_06670, QZH56_25685.
* OPC4-CoA => trans-2-Enoyl-OPC4-CoA. OPC4-CoA + FAD <=> trans-2-Enoyl-OPC4-CoA + FADH2 (R07896, EC 1.3.3.6). Catalysed by acyl-CoA oxidase: QZH56_01865, QZH56_34175.
* 3-Oxo-OPC4-CoA => (+)-7-Isojasmonic acid CoA. (+)-7-Isojasmonic acid CoA + Acetyl-CoA <=> CoA + 3-Oxo-OPC4-CoA (R07899, EC 2.3.1.16). Catalysed by acetyl-CoA acyltransferase: QZH56_03660, QZH56_06670, QZH56_25685.
